Pyrimidine metabolism - Euzebya pacifica
KEGG pathway euz00240
Organism: Euzebya pacifica (Prokaryotes > Bacteria > Actinomycetota > Euzebya)
Projected from a reference pathway through KEGG orthologs, so not all of it need apply to this organism.
Class: Metabolism > Nucleotide metabolism

Pyrimidine ribonucleotide biosynthesis, UMP => UDP/UTP,CDP/CTP (module M00052, complete in this genome)
1. UMP <=> UDP. ATP + UMP <=> ADP + UDP (R00158, EC 2.7.4.22). Catalysed by uridylate kinase: DVS28_a3407.
2. UDP <=> UTP. ATP + UDP <=> ADP + UTP (R00156, EC 2.7.4.6). Catalysed by nucleoside-diphosphate kinase: DVS28_a1507.
3. UTP => CTP. ATP + UTP + Ammonia <=> ADP + Orthophosphate + CTP (R00571, EC 6.3.4.2). Catalysed by CTP synthase: DVS28_a1881. Alternatively: ATP + UTP + L-Glutamine + H2O <=> ADP + Orthophosphate + CTP + L-Glutamate (R00573, EC 6.3.4.2). Catalysed by CTP synthase: DVS28_a1881.
4. CTP <=> CDP. ATP + CDP <=> ADP + CTP (R00570, EC 2.7.4.6). Catalysed by nucleoside-diphosphate kinase: DVS28_a1507.

De novo pyrimidine biosynthesis, glutamine (+ PRPP) => UMP (module M00051, partly present)
1. L-Glutamine => Carbamoyl phosphate. 2 ATP + L-Glutamine + HCO3- + H2O <=> 2 ADP + Orthophosphate + L-Glutamate + Carbamoyl phosphate (R00575, EC 6.3.5.5). Catalysed by carbamoyl-phosphate synthase large subunit: DVS28_a1785; carbamoyl-phosphate synthase small subunit: DVS28_a1784.
2. Carbamoyl phosphate => N-Carbamoyl-L-aspartate. Carbamoyl phosphate + L-Aspartate <=> Orthophosphate + N-Carbamoyl-L-aspartate (R01397, EC 2.1.3.2). Catalysed by aspartate carbamoyltransferase catalytic subunit: DVS28_a1782.
3. N-Carbamoyl-L-aspartate <=> (S)-Dihydroorotate. (S)-Dihydroorotate + H2O <=> N-Carbamoyl-L-aspartate (R01993, EC 3.5.2.3). Catalysed by dihydroorotase: DVS28_a1395, DVS28_a1783.
4. (S)-Dihydroorotate <=> Orotate. (S)-Dihydroorotate + Fumarate <=> Orotate + Succinate (R01867, EC 1.3.98.1). Catalysed by dihydroorotate dehydrogenase (fumarate): DVS28_a1305. Alternatively: (S)-Dihydroorotate + Quinone <=> Orotate + Hydroquinone (R01868, EC 1.3.5.2). Catalysed by dihydroorotate dehydrogenase: DVS28_a2624. Alternatively: (S)-Dihydroorotate + NAD+ <=> Orotate + H+ + NADH (R01869, EC 1.3.1.14). Catalysed by dihydroorotate dehydrogenase (NAD+) catalytic subunit: DVS28_a1789.
5. Orotate + 5-Phospho-alpha-D-ribose 1-diphosphate <=> Orotidine 5'-phosphate. Orotidine 5'-phosphate + Diphosphate <=> Orotate + 5-Phospho-alpha-D-ribose 1-diphosphate (R01870, EC 2.4.2.10). Catalysed by orotate phosphoribosyltransferase: DVS28_a1795.
6. Orotidine 5'-phosphate => UMP. Orotidine 5'-phosphate <=> UMP + CO2 (R00965, EC 4.1.1.23). Catalysed by orotidine-5'-phosphate decarboxylase: DVS28_a1793.

Pyrimidine deoxyribonucleotide biosynthesis, UDP => dTTP (module M00938, partly present)
1. UDP => dUDP. dUDP + Thioredoxin disulfide + H2O <=> Thioredoxin + UDP (R02018, EC 1.17.4.1). Catalysed by ribonucleoside-diphosphate reductase alpha chain: DVS28_a3305, DVS28_b0558.
2. dUDP <=> dUTP. ATP + dUDP <=> ADP + dUTP (R02331, EC 2.7.4.6). Catalysed by nucleoside-diphosphate kinase: DVS28_a1507.
3. dUTP => dUMP. dUTP + H2O <=> dUMP + Diphosphate (R02100, EC 3.6.1.23). Catalysed by dUTP diphosphatase: DVS28_a2095, DVS28_b0050.
4. dUMP => dTMP. Reaction R02101 or R06613. No gene is listed for this step.
5. dTMP => dTDP. ATP + dTMP <=> ADP + dTDP (R02094, EC 2.7.4.9). Catalysed by dTMP kinase: DVS28_a4362.
6. dTDP <=> dTTP. ATP + dTDP <=> ADP + dTTP (R02093, EC 2.7.4.6). Catalysed by nucleoside-diphosphate kinase: DVS28_a1507.

Deoxyribonucleotide biosynthesis, ADP/GDP/CDP/UDP => dATP/dGTP/dCTP/dUTP (module M00053, partly present)
1. ADP => dADP. dADP + Thioredoxin disulfide + H2O <=> Thioredoxin + ADP (R02017, EC 1.17.4.1). Catalysed by ribonucleoside-diphosphate reductase alpha chain: DVS28_a3305, DVS28_b0558.
2. dADP => dATP. ATP + dADP <=> ADP + dATP (R01137, EC 2.7.4.6). Catalysed by nucleoside-diphosphate kinase: DVS28_a1507.
3. New starting compound: GDP => dGDP. dGDP + Thioredoxin disulfide + H2O <=> GDP + Thioredoxin (R02019, EC 1.17.4.1). Catalysed by ribonucleoside-diphosphate reductase alpha chain: DVS28_a3305, DVS28_b0558.
4. dGDP => dGTP. ATP + dGDP <=> ADP + dGTP (R01857, EC 2.7.4.6). Catalysed by nucleoside-diphosphate kinase: DVS28_a1507.
5. New starting compound: CDP => dCDP. dCDP + Thioredoxin disulfide + H2O <=> Thioredoxin + CDP (R02024, EC 1.17.4.1). Catalysed by ribonucleoside-diphosphate reductase alpha chain: DVS28_a3305, DVS28_b0558.
6. dCDP <=> dCTP. ATP + dCDP <=> ADP + dCTP (R02326, EC 2.7.4.6). Catalysed by nucleoside-diphosphate kinase: DVS28_a1507.
7. New starting compound: UDP => dUDP. Reaction R02018 (DVS28_a3305, DVS28_b0558), as in step 1 of module M00938.
8. dUDP <=> dUTP. Reaction R02331 (DVS28_a1507), as in step 2 of module M00938.

Further reactions
* 3-Oxopropanoate => 3-Hydroxypropanoate. 3-Hydroxypropanoate + NADP+ <=> 3-Oxopropanoate + NADPH + H+ (R09289, EC 1.1.1.-). Catalysed by 3-hydroxy acid dehydrogenase / malonic semialdehyde reductase: DVS28_a2830.
* Uracil => UMP. UMP + Diphosphate <=> Uracil + 5-Phospho-alpha-D-ribose 1-diphosphate (R00966, EC 2.4.2.9). Catalysed by uracil phosphoribosyltransferase: DVS28_a3851; pyrimidine operon attenuation protein / uracil phosphoribosyltransferase: DVS28_a1781.
* UMP => Uridine. UMP + H2O <=> Uridine + Orthophosphate (R00963, EC 3.1.3.5). Catalysed by 5'/3'-nucleotidase: DVS28_a3299; 5'-nucleotidase / UDP-sugar diphosphatase: DVS28_a2232.
* Uracil <=> Pseudouridine 5'-phosphate. Uracil + D-Ribose 5-phosphate <=> Pseudouridine 5'-phosphate + H2O (R01055, EC 4.2.1.70). Catalysed by pseudouridylate synthase: DVS28_a0594.
* Uridine <=> Uracil. Uridine + Orthophosphate <=> Uracil + alpha-D-Ribose 1-phosphate (R01876, EC 2.4.2.2). Catalysed by pyrimidine-nucleoside phosphorylase: DVS28_a1885.
* dUMP => dUDP. ATP + dUMP <=> ADP + dUDP (R02098, EC 2.7.4.9). Catalysed by dTMP kinase: DVS28_a4362.
* dUMP => Deoxyuridine. dUMP + H2O <=> Deoxyuridine + Orthophosphate (R02102, EC 3.1.3.5). Catalysed by 5'/3'-nucleotidase: DVS28_a3299; 5'-nucleotidase / UDP-sugar diphosphatase: DVS28_a2232.
* Deoxyuridine => dUMP. ATP + Deoxyuridine <=> ADP + dUMP (R02099, EC 2.7.1.21). Catalysed by thymidine kinase: DVS28_a2634.
* Deoxyuridine <=> Uracil. Deoxyuridine + Orthophosphate <=> Uracil + 2-Deoxy-D-ribose 1-phosphate (R02484, EC 2.4.2.2). Catalysed by pyrimidine-nucleoside phosphorylase: DVS28_a1885.
* dTMP => Thymidine. dTMP + H2O <=> Thymidine + Orthophosphate (R01569, EC 3.1.3.5). Catalysed by 5'/3'-nucleotidase: DVS28_a3299; 5'-nucleotidase / UDP-sugar diphosphatase: DVS28_a2232.
* Thymidine => dTMP. ATP + Thymidine <=> ADP + dTMP (R01567, EC 2.7.1.21). Catalysed by thymidine kinase: DVS28_a2634.
* Thymidine <=> Thymine + 2-Deoxy-D-ribose 1-phosphate. Thymidine + Orthophosphate <=> Thymine + 2-Deoxy-D-ribose 1-phosphate (R01570, EC 2.4.2.2). Catalysed by pyrimidine-nucleoside phosphorylase: DVS28_a1885.
* Cytosine <=> Cytidine. Cytidine + Orthophosphate <=> Cytosine + alpha-D-Ribose 1-phosphate (R02296, EC 2.4.2.2). Catalysed by pyrimidine-nucleoside phosphorylase: DVS28_a1885.
* CMP => Cytidine. CMP + H2O <=> Cytidine + Orthophosphate (R00511, EC 3.1.3.5). Catalysed by 5'/3'-nucleotidase: DVS28_a3299; 5'-nucleotidase / UDP-sugar diphosphatase: DVS28_a2232.
* CMP <=> CDP. ATP + CMP <=> ADP + CDP (R00512, EC 2.7.4.25). Catalysed by CMP/dCMP kinase: DVS28_a1893.
* dCMP => Deoxycytidine. dCMP + H2O <=> Deoxycytidine + Orthophosphate (R01664, EC 3.1.3.5). Catalysed by 5'/3'-nucleotidase: DVS28_a3299; 5'-nucleotidase / UDP-sugar diphosphatase: DVS28_a2232.
* dCMP <=> dCDP. ATP + dCMP <=> ADP + dCDP (R01665, EC 2.7.4.25). Catalysed by CMP/dCMP kinase: DVS28_a1893.
* 2'-Deoxy-5-hydroxymethylcytidine-5'-diphosphate => 2'-Deoxy-5-hydroxymethylcytidine-5'-triphosphate. 2'-Deoxy-5-hydroxymethylcytidine-5'-diphosphate + ATP <=> 2'-Deoxy-5-hydroxymethylcytidine-5'-triphosphate + ADP (R00139, EC 2.7.4.6). Catalysed by nucleoside-diphosphate kinase: DVS28_a1507.
* Deoxycytidine => Deoxyuridine. Deoxycytidine + H2O <=> Deoxyuridine + Ammonia (R02485, EC 3.5.4.5). Catalysed by cytidine deaminase: DVS28_a1646.
* dCTP => dUTP. dCTP + H2O <=> dUTP + Ammonia (R02325, EC 3.5.4.13). Catalysed by dCTP deaminase: DVS28_a5033, DVS28_b0205.
* Cytidine => Uridine. Cytidine + H2O <=> Uridine + Ammonia (R01878, EC 3.5.4.5). Catalysed by cytidine deaminase: DVS28_a1646.
* 3'-UMP => Uridine. 3'-UMP + H2O <=> Uridine + Orthophosphate (R01877, EC 3.1.3.6). Catalysed by 5'/3'-nucleotidase: DVS28_a3299.
* 3'-CMP => Cytidine. 3'-CMP + H2O <=> Cytidine + Orthophosphate (R02370, EC 3.1.3.6). Catalysed by 5'/3'-nucleotidase: DVS28_a3299.

Modules complete in this genome
* Pyrimidine ribonucleotide biosynthesis, UMP => UDP/UTP,CDP/CTP (M00052)
